Organism: [Actinobacillus] rossii. Proteins placed by automatic annotation (unreviewed entries).

Sub-pathway: 4-methyl-5-(2-phosphoethyl)-thiazole from 5-(2-hydroxyethyl)-4-methylthiazole
Step 1 of 1: hydroxyethylthiazole kinase (EC 2.7.1.50). Genes: thiM (NCTC10801_00847, A0A380TP48)
  5-(2-hydroxyethyl)-4-methylthiazole + ATP = 4-methyl-5-(2-phosphooxyethyl)-thiazole + ADP + H(+) [RHEA:24212]

Sub-pathway: thiamine phosphate from 4-amino-2-methyl-5-diphosphomethylpyrimidine and 4-methyl-5-(2-phosphoethyl)-thiazole
Step 1 of 1: thiamine phosphate synthase (EC 2.5.1.3). Genes: thiE (NCTC10801_00845, A0A380TNU4)
  2-[(2R,5Z)-2-carboxy-4-methylthiazol-5(2H)-ylidene]ethyl phosphate + 4-amino-2-methyl-5-(diphosphooxymethyl)pyrimidine + 2 H(+) = thiamine phosphate + CO2 + diphosphate [RHEA:47844]
  2-(2-carboxy-4-methylthiazol-5-yl)ethyl phosphate + 4-amino-2-methyl-5-(diphosphooxymethyl)pyrimidine + 2 H(+) = thiamine phosphate + CO2 + diphosphate [RHEA:47848]
  4-methyl-5-(2-phosphooxyethyl)-thiazole + 4-amino-2-methyl-5-(diphosphooxymethyl)pyrimidine + H(+) = thiamine phosphate + diphosphate [RHEA:22328]

Not placed at a step:
Member: tRNA uracil 4-sulfurtransferase (EC 2.8.1.4). Genes: thiI (NCTC10801_01540, A0A380TTK8)
  [ThiI sulfur-carrier protein]-S-sulfanyl-L-cysteine + a uridine in tRNA + 2 reduced [2Fe-2S]-[ferredoxin] + ATP + H(+) = [ThiI sulfur-carrier protein]-L-cysteine + a 4-thiouridine in tRNA + 2 oxidized [2Fe-2S]-[ferredoxin] + AMP + diphosphate [RHEA:24176]
  [ThiS sulfur-carrier protein]-C-terminal Gly-Gly-AMP + S-sulfanyl-L-cysteinyl-[cysteine desulfurase] + AH2 = [ThiS sulfur-carrier protein]-C-terminal-Gly-aminoethanethioate + L-cysteinyl-[cysteine desulfurase] + A + AMP + 2 H(+) [RHEA:43340]
Other members. Genes: thiD (NCTC10801_00846, A0A380TPL5)

Pathway: thiamine diphosphate biosynthesis (cofactor biosynthesis) in [Actinobacillus] rossii.
